EMBL GEMs Agromyces cerinus subsp cerinus DSM 8595: Nucleotide Salvage Pathway
Organism: Agromyces cerinus subsp cerinus DSM 8595
106 reactions and 54 genes.
The model file names no subsystems; reactions are grouped by the subsystem or pathway that their identifiers have in BiGG, VMH, KEGG or MetaCyc, so a group may be only a fragment of its pathway.

1. 2',3'-cyclic-nucleotide phosphodiesterase (UMP) (periplasm), EC 3.1.4.16
   2',3'-Cyclic UMP + H2O -> 3'-UMP + H+  (periplasm)
   Genes: WP_084183522.1

2. 3'-nucleotidase (UMP) (periplasm), EC 3.1.3.6
   3'-UMP + H2O -> Phosphate + Uridine  (periplasm)
   Genes: WP_084183522.1

3. 2',3'-cyclic-nucleotide phosphodiesterase (CMP) (periplasm), EC 3.1.4.16
   2',3'-Cyclic CMP + H2O -> 3'-cmp + H+  (periplasm)
   Genes: WP_084183522.1

4. 3'-nucleotidase (CMP) (periplasm), EC 3.1.3.6
   3'-cmp + H2O -> Cytidine + Phosphate  (periplasm)
   Genes: WP_084183522.1

5. 2',3'-cyclic-nucleotide phosphodiesterase (AMP) (periplasm), EC 3.1.4.16
   2',3'-Cyclic AMP + H2O -> 3'-AMP + H+  (periplasm)
   Genes: WP_084183522.1

6. 3'-nucleotidase (AMP) (periplasm), EC 3.1.3.6
   3'-AMP + H2O -> Adenosine + Phosphate  (periplasm)
   Genes: WP_084183522.1

7. 2',3'-cyclic-nucleotide phosphodiesterase (GMP) (periplasm), EC 3.1.4.16
   2',3'-Cyclic GMP + H2O -> 3'-GMP + H+  (periplasm)
   Genes: WP_084183522.1

8. 3'-nucleotidase (GMP) (periplasm), EC 3.1.3.6
   3'-GMP + H2O -> Guanosine + Phosphate  (periplasm)
   Genes: WP_084183522.1

9. Adenylate kinase, EC 2.7.4.3
   AMP + ATP <-> 2 ADP  (cytosol)
   Genes: WP_074260118.1

10. Adentylate kinase (GTP), EC 2.7.4.4
   AMP + GTP <-> ADP + GDP  (cytosol)
   Genes: WP_074260118.1

11. Adenylate cyclase, EC 4.6.1.1
   ATP -> CAMP + Diphosphate  (cytosol)
   Genes: WP_074260481.1 or WP_074262022.1

12. 3',5'-cyclic-nucleotide phosphodiesterase, EC 3.1.4.53
   CAMP + H2O -> AMP + H+  (cytosol)
   Genes: WP_074260865.1

13. ADPribose diphosphatase, EC 3.6.1.13
   ADPribose + H2O -> AMP + 2 H+ + Alpha-D-Ribose 5-phosphate  (cytosol)
   Genes: WP_074259351.1 or WP_074260161.1 or WP_084184077.1

14. Ap4A synthetase, EC 2.7.7
   2 ATP + H+ -> P1,P4-Bis(5'-adenosyl) tetraphosphate + Diphosphate  (cytosol)
   Genes: WP_074260009.1

15. Ap4A hydrolase, EC 3.6.1.41
   P1,P4-Bis(5'-adenosyl) tetraphosphate + H2O -> 2 ADP + 2 H+  (cytosol)

16. ATP amine hydrolysis (spontaneous), EC 3.5.4.18
   ATP + H+ + H2O -> ITP + Ammonium  (cytosol)
   Genes: none (spontaneous)

17. Adentylate kinase (ITP)
   AMP + ITP <-> ADP + IDP  (cytosol)
   Genes: WP_074260118.1

18. Nucleoside-triphosphatase (ITP), EC 3.6.1.5
   H2O + ITP -> H+ + IDP + Phosphate  (cytosol)
   Genes: WP_074261318.1

19. Nucleoside triphosphate pyrophosphorylase (itp), EC 3.6.1.8
   H2O + ITP -> H+ + IMP + Diphosphate  (cytosol)
   Genes: WP_074261519.1 or WP_074261629.1

20. Cytosine deaminase, EC 3.5.4.1
   Cytosine + H+ + H2O -> Ammonium + Uracil  (cytosol)
   Genes: WP_074260780.1

21. Uracil phosphoribosyltransferase, EC 2.4.2.9
   5-Phospho-alpha-D-ribose 1-diphosphate + Uracil -> Diphosphate + UMP  (cytosol)
   Genes: WP_074258925.1 or WP_074260779.1

22. 5'-nucleotidase (UMP), EC 3.1.3.5
   H2O + UMP -> Phosphate + Uridine  (cytosol)
   Genes: WP_084183522.1 or WP_084183647.1

23. UMP kinase, EC 2.7.4.4
   ATP + UMP <-> ADP + UDP  (cytosol)
   Genes: WP_074258763.1 or WP_074259518.1

24. Cytidylate kinase (CMP), EC 2.7.4.25
   ATP + CMP <-> ADP + CDP  (cytosol)
   Genes: WP_074259518.1

25. Nucleoside-diphosphate kinase (ATP:CDP), EC 2.7.4.6
   ATP + CDP <-> ADP + CTP  (cytosol)
   Genes: WP_074258988.1

26. Nucleoside-triphosphatase (CTP), EC 3.6.1.5
   CTP + H2O -> CDP + H+ + Phosphate  (cytosol)
   Genes: WP_074261318.1

27. Ribonucleoside-diphosphate reductase (CDP), EC 1.17.4.1
   CDP + Reduced thioredoxin -> DCDP + H2O + Oxidized thioredoxin  (cytosol)
   Genes: WP_074260455.1 or WP_074261171.1 or (WP_074262001.1 and WP_074262003.1)

28. Cytidylate kinase (dCMP), EC 2.7.4.25
   ATP + DCMP <-> ADP + DCDP  (cytosol)
   Genes: WP_074259518.1

29. Nucleoside-diphosphate kinase (ATP:dCDP), EC 2.7.4.6
   ATP + DCDP <-> ADP + DCTP  (cytosol)
   Genes: WP_074258988.1

30. DCTP deaminase, EC 3.5.4.13
   DCTP + H+ + H2O -> DUTP + Ammonium  (cytosol)
   Genes: WP_074260386.1

31. DUTP diphosphatase, EC 3.6.1.23
   DUTP + H2O -> DUMP + H+ + Diphosphate  (cytosol)
   Genes: WP_074258880.1

32. 5'-nucleotidase (dUMP), EC 3.1.3.89
   DUMP + H2O -> Deoxyuridine + Phosphate  (cytosol)
   Genes: WP_084183522.1 or WP_084183647.1

33. Deoxyuridine kinase (ATP:Deoxyuridine), EC 2.7.1.21
   ATP + Deoxyuridine -> ADP + DUMP + H+  (cytosol)
   Genes: WP_074258456.1 or WP_074259340.1

34. Thymidylate synthase, EC 2.1.1.45
   DUMP + 5,10-Methylenetetrahydrofolate -> 7,8-Dihydrofolate + DTMP  (cytosol)
   Genes: WP_074261126.1

35. DTMP kinase, EC 2.7.4.9
   ATP + DTMP <-> ADP + DTDP  (cytosol)
   Genes: WP_074258466.1

36. Nucleoside-diphosphate kinase (ATP:dTDP), EC 2.7.4.6
   ATP + DTDP <-> ADP + DTTP  (cytosol)
   Genes: WP_074258988.1

37. Nucleoside triphosphate pyrophosphorylase (dttp), EC 3.6.1.19
   DTTP + H2O -> DTMP + H+ + Diphosphate  (cytosol)
   Genes: WP_074261519.1

38. 5'-nucleotidase (dTMP), EC 3.1.3.89
   DTMP + H2O -> Phosphate + Thymidine  (cytosol)
   Genes: WP_084183522.1 or WP_084183647.1

39. Thymidine kinase (ATP:thymidine), EC 2.7.1.21
   ATP + Thymidine -> ADP + DTMP + H+  (cytosol)
   Genes: WP_074258456.1 or WP_074259340.1

40. Thymidine phosphorylase, EC 2.4.2.4
   Phosphate + Thymidine <-> 2-Deoxy-D-ribose 1-phosphate + Thymine  (cytosol)
   Genes: WP_074258543.1

41. Purine-nucleoside phosphorylase (Deoxyadenosine), EC 2.4.2.1
   Deoxyadenosine + Phosphate <-> 2-Deoxy-D-ribose 1-phosphate + Adenine  (cytosol)
   Genes: WP_074258548.1

42. Purine-nucleoside phosphorylase (Deoxyguanosine), EC 2.4.2.4
   Deoxyguanosine + Phosphate <-> 2-Deoxy-D-ribose 1-phosphate + Guanine  (cytosol)
   Genes: WP_074258548.1

43. Purine-nucleoside phosphorylase (Deoxyinosine), EC 2.4.2.4
   Deoxyinosine + Phosphate <-> 2-Deoxy-D-ribose 1-phosphate + Hypoxanthine  (cytosol)
   Genes: WP_074258548.1

44. Hypoxanthine dehydrogenase, EC 1.17.1.4
   H2O + Hypoxanthine + NAD+ -> H+ + NADH + Xanthine  (cytosol)
   Genes: WP_074258407.1 and WP_074258408.1

45. Purine-nucleoside phosphorylase (Xanthosine), EC 2.4.2.1
   Phosphate + Xanthosine <-> Alpha-D-Ribose 1-phosphate + Xanthine  (cytosol)
   Genes: WP_074258548.1

46. Purine-nucleoside phosphorylase (Adenosine), EC 2.4.2.1
   Adenosine + Phosphate <-> Adenine + Alpha-D-Ribose 1-phosphate  (cytosol)
   Genes: WP_074258548.1

47. Adenine phosphoribosyltransferase, EC 2.4.2.8
   Adenine + 5-Phospho-alpha-D-ribose 1-diphosphate -> AMP + Diphosphate  (cytosol)
   Genes: WP_074259685.1

48. Purine-nucleoside phosphorylase (Guanosine), EC 2.4.2.15
   Guanosine + Phosphate <-> Guanine + Alpha-D-Ribose 1-phosphate  (cytosol)
   Genes: WP_074258548.1

49. Guanine deaminase, EC 3.5.4.3
   Guanine + H+ + H2O -> Ammonium + Xanthine  (cytosol)
   Genes: WP_084183478.1

50. Xanthine dehydrogenase, EC 1.17.1.4
   H2O + NAD+ + Xanthine -> H+ + NADH + Urate  (cytosol)
   Genes: WP_074258407.1 and WP_074258408.1

51. Xanthine phosphoribosyltransferase, EC 2.4.2.8
   5-Phospho-alpha-D-ribose 1-diphosphate + Xanthine -> Diphosphate + Xanthosine 5'-phosphate  (cytosol)
   Genes: WP_074261294.1

52. 5'-nucleotidase (XMP), EC 3.1.3.5
   H2O + Xanthosine 5'-phosphate -> Phosphate + Xanthosine  (cytosol)
   Genes: WP_084183522.1

53. Guanine phosphoribosyltransferase, EC 2.4.2.8
   Guanine + 5-Phospho-alpha-D-ribose 1-diphosphate -> GMP + Diphosphate  (cytosol)
   Genes: WP_074259999.1 or WP_074261294.1

54. Guanylate kinase (GMP:ATP), EC 2.7.4.8
   ATP + GMP <-> ADP + GDP  (cytosol)
   Genes: WP_084183556.1

55. 5'-nucleotidase (GMP), EC 3.1.3.5
   GMP + H2O -> Guanosine + Phosphate  (cytosol)
   Genes: WP_084183522.1

56. Purine-nucleoside phosphorylase (Inosine), EC 2.4.2.15
   Inosine + Phosphate <-> Hypoxanthine + Alpha-D-Ribose 1-phosphate  (cytosol)
   Genes: WP_074258548.1

57. Hypoxanthine phosphoribosyltransferase (Hypoxanthine), EC 2.4.2.8
   Hypoxanthine + 5-Phospho-alpha-D-ribose 1-diphosphate -> IMP + Diphosphate  (cytosol)
   Genes: WP_074259999.1 or WP_074261294.1

58. Nucleoside-diphosphate kinase (ATP:dUDP), EC 2.7.4.6
   ATP + DUDP <-> ADP + DUTP  (cytosol)
   Genes: WP_074258988.1

59. Nucleoside triphosphate pyrophosphorylase (dctp), EC 3.6.1.65
   DCTP + H2O -> DCMP + H+ + Diphosphate  (cytosol)
   Genes: WP_074260226.1 or WP_074261519.1

60. 5'-nucleotidase (dCMP), EC 3.1.3.89
   DCMP + H2O -> Deoxycytidine + Phosphate  (cytosol)
   Genes: WP_084183522.1

61. Deoxycytidine deaminase, EC 3.5.4.5
   Deoxycytidine + H+ + H2O -> Deoxyuridine + Ammonium  (cytosol)

62. Nucleoside triphosphate pyrophosphorylase (ctp), EC 3.6.1.8
   CTP + H2O -> CMP + H+ + Diphosphate  (cytosol)
   Genes: WP_074260226.1 or WP_074261519.1

63. Diguanylate cyclase
   2 GTP -> 2 Diphosphate + Cyclic diguanosine monophosphate  (cytosol)
   Genes: WP_022894322.1 or WP_074260791.1 or WP_074261113.1 or WP_074261355.1 or WP_074261363.1 or WP_084184068.1

64. GTP diphosphohydrolase, EC 3.6.1.5
   GTP + 2 H2O -> GMP + 2 H+ + 2 Phosphate  (cytosol)
   Genes: WP_074258909.1

65. GTP amine hydrolysis (spontaneous)
   GTP + H+ + H2O -> Ammonium + XTP  (cytosol)
   Genes: none (spontaneous)

66. Nucleoside triphosphate pyrophosphorylase (xtp), EC 3.6.1.66
   H2O + XTP -> H+ + Diphosphate + Xanthosine 5'-phosphate  (cytosol)
   Genes: WP_074261629.1

67. Guanylate cyclase, EC 4.6.1.2
   GTP -> 3',5'-Cyclic GMP + Diphosphate  (cytosol)
   Genes: WP_074260481.1 or WP_074262022.1

68. 3',5'-cyclic-nucleotide phosphodiesterase, EC 3.1.4.35
   3',5'-Cyclic GMP + H2O -> GMP + H+  (cytosol)
   Genes: WP_074260865.1

69. Linear diguanylate phosphodiesterase
   H2O + 5-Phosphoguanylyl(3->5)guanosine -> 2 GMP + H+  (cytosol)

70. Nucleoside-diphosphate kinase (ATP:GDP), EC 2.7.4.6
   ATP + GDP <-> ADP + GTP  (cytosol)
   Genes: WP_074258988.1

71. Nucleoside-diphosphate kinase (ATP:UDP), EC 2.7.4.6
   ATP + UDP <-> ADP + UTP  (cytosol)
   Genes: WP_074258988.1

72. Nucleoside triphosphate pyrophosphorylase (utp), EC 3.6.1.8
   H2O + UTP -> H+ + Diphosphate + UMP  (cytosol)
   Genes: WP_074261519.1

73. Nicotinate-nucleotide adenylyltransferase, EC 2.7.7.18
   ATP + H+ + Nicotinate D-ribonucleotide <-> Deamino-NAD+ + Diphosphate  (cytosol)
   Genes: WP_074258997.1

74. 5'-nucleotidase (XMP), EC 3.1.3.5
   H2O + Xanthosine 5'-phosphate -> Phosphate + Xanthosine  (periplasm)
   Genes: WP_084183838.1

75. 5'-nucleotidase (IMP), EC 3.1.3.5
   H2O + IMP -> Inosine + Phosphate  (periplasm)
   Genes: WP_084183838.1

76. 5'-nucleotidase (UMP), EC 3.1.3.5
   H2O + UMP -> Phosphate + Uridine  (periplasm)
   Genes: WP_084183838.1

77. 5'-nucleotidase (dCMP), EC 3.1.3.89
   DCMP + H2O -> Deoxycytidine + Phosphate  (periplasm)
   Genes: WP_084183838.1

78. 5'-nucleotidase (CMP), EC 3.1.3.91
   CMP + H2O -> Cytidine + Phosphate  (cytosol)
   Genes: WP_084183522.1

79. Cytidine deaminase, EC 3.5.4.5
   Cytidine + H+ + H2O -> Ammonium + Uridine  (cytosol)
   Genes: WP_074258542.1

80. 5'-nucleotidase (CMP), EC 3.1.3.91
   CMP + H2O -> Cytidine + Phosphate  (periplasm)
   Genes: WP_084183838.1

81. 5'-nucleotidase (dTMP), EC 3.1.3.89
   DTMP + H2O -> Phosphate + Thymidine  (periplasm)
   Genes: WP_084183838.1

82. 5'-nucleotidase (dAMP), EC 3.1.3.89
   DAMP + H2O -> Deoxyadenosine + Phosphate  (periplasm)
   Genes: WP_084183838.1

83. 5'-nucleotidase (AMP), EC 3.1.3.5
   AMP + H2O -> Adenosine + Phosphate  (cytosol)
   Genes: WP_084183522.1

84. Adenosine deaminase, EC 3.5.4.4
   Adenosine + H+ + H2O -> Inosine + Ammonium  (cytosol)
   Genes: WP_074258544.1

85. 5'-nucleotidase (AMP), EC 3.1.3.5
   AMP + H2O -> Adenosine + Phosphate  (periplasm)
   Genes: WP_084183838.1

86. 5'-nucleotidase (dGMP), EC 3.1.3.89
   DGMP + H2O -> Deoxyguanosine + Phosphate  (periplasm)
   Genes: WP_084183838.1

87. 5'-nucleotidase (GMP), EC 3.1.3.5
   GMP + H2O -> Guanosine + Phosphate  (periplasm)
   Genes: WP_084183838.1

88. Nucleoside-triphosphatase (GTP), EC 3.6.5.6
   GTP + H2O -> GDP + H+ + Phosphate  (cytosol)
   Genes: WP_074261318.1

89. Nucleoside triphosphate pyrophosphorylase (gtp), EC 3.6.1.8
   GTP + H2O -> GMP + H+ + Diphosphate  (cytosol)
   Genes: WP_074260597.1 or WP_074261204.1 or WP_074261519.1

90. Nucleoside triphosphate pyrophosphorylase (atp), EC 3.6.1.8
   ATP + H2O -> AMP + H+ + Diphosphate  (cytosol)
   Genes: WP_074261519.1

91. Nucleoside triphosphate tripolyhydrolase
   GTP + H2O -> Guanosine + Inorganic triphosphate  (cytosol)
   Genes: WP_074259190.1

92. Ribonucleoside-diphosphate reductase (ADP), EC 1.17.4.1
   ADP + Reduced thioredoxin -> DADP + H2O + Oxidized thioredoxin  (cytosol)
   Genes: WP_074260455.1 or WP_074261171.1

93. Deoxyadenylate kinase, EC 2.7.4.3
   ATP + DAMP <-> ADP + DADP  (cytosol)
   Genes: WP_084183627.1

94. Nucleoside-diphosphate kinase (ATP:dADP), EC 2.7.4.6
   ATP + DADP <-> ADP + DATP  (cytosol)
   Genes: WP_074258988.1

95. DATP amine hydrolysis (spontaneous)
   DATP + H+ + H2O -> DITP + Ammonium  (cytosol)
   Genes: none (spontaneous)

96. Nucleoside triphosphate pyrophosphorylase (ditp), EC 3.6.1.66
   DITP + H2O -> DIMP + H+ + Diphosphate  (cytosol)
   Genes: WP_074261519.1 or WP_074261629.1

97. 5'-nucleotidase (dIMP)
   DIMP + H2O -> Deoxyinosine + Phosphate  (cytosol)

98. Nucleoside triphosphate pyrophosphorylase (datp), EC 3.6.1.19
   DATP + H2O -> DAMP + H+ + Diphosphate  (cytosol)
   Genes: WP_074261519.1

99. 5'-nucleotidase (dAMP), EC 3.1.3.89
   DAMP + H2O -> Deoxyadenosine + Phosphate  (cytosol)
   Genes: WP_084183522.1

100. Ribonucleoside-diphosphate reductase (GDP), EC 1.17.4.1
   GDP + Reduced thioredoxin -> DGDP + H2O + Oxidized thioredoxin  (cytosol)
   Genes: WP_074260455.1 or WP_074261171.1 or (WP_074262001.1 and WP_074262003.1)

101. Deoxyguanylate kinase (dGMP:ATP), EC 2.7.4.8
   ATP + DGMP <-> ADP + DGDP  (cytosol)
   Genes: WP_084183556.1

102. Nucleoside-diphosphate kinase (ATP:dGDP), EC 2.7.4.6
   ATP + DGDP <-> ADP + DGTP  (cytosol)
   Genes: WP_074258988.1

103. Nucleoside triphosphate pyrophosphorylase (dgtp), EC 3.6.1.19
   DGTP + H2O -> DGMP + H+ + Diphosphate  (cytosol)
   Genes: WP_074260597.1 or WP_074261204.1 or WP_074261519.1

104. 5'-nucleotidase (dGMP), EC 3.1.3.89
   DGMP + H2O -> Deoxyguanosine + Phosphate  (cytosol)
   Genes: WP_084183522.1

105. Nucleoside triphosphate tripolyhydrolase, EC 3.1.5.1
   DGTP + H2O -> Deoxyguanosine + Inorganic triphosphate  (cytosol)
   Genes: WP_074259190.1

106. Ribonucleoside-diphosphate reductase (UDP), EC 1.17.4.1
   Reduced thioredoxin + UDP -> DUDP + H2O + Oxidized thioredoxin  (cytosol)
   Genes: WP_074260455.1 or WP_074261171.1